L-threonine biosynthesis in Cognatilysobacter lacus

Class: Amino-acid biosynthesis. Proteins placed by automatic annotation (unreviewed entries).

Sub-pathway: L-threonine from L-aspartate
Step 2 of 5: aspartate-semialdehyde dehydrogenase (EC 1.2.1.11). Genes: asd (FW784_10170, A0A5D8YZV2)
  L-aspartate 4-semialdehyde + phosphate + NADP(+) = 4-phospho-L-aspartate + NADPH + H(+) [RHEA:24284]
Step 3 of 5: homoserine dehydrogenase (EC 1.1.1.3). Genes: FW784_12995 (A0A5D8YLK7)
  L-homoserine + NAD(+) = L-aspartate 4-semialdehyde + NADH + H(+) [RHEA:15757]
  L-homoserine + NADP(+) = L-aspartate 4-semialdehyde + NADPH + H(+) [RHEA:15761]
Step 4 of 5: homoserine kinase (EC 2.7.1.39). Genes: thrB (FW784_03385, A0A5D8Z8D9)
  L-homoserine + ATP = O-phospho-L-homoserine + ADP + H(+) [RHEA:13985]

Not placed at a step:
Other members. Genes: FW784_10775 (A0A5D8YYE2)
